A KEGG organism pathway
Organism: Halothiobacillus neapolitanus (Prokaryotes > Bacteria > other Gammaproteobacteria > Halothiobacillus)
Derived from the reference map by orthology, which does not show that the pathway is active here.

## Reaction sequence 1
Step 1: alpha-D-Glucose => alpha-D-Glucose 6-phosphate. ATP + alpha-D-Glucose <=> ADP + alpha-D-Glucose 6-phosphate (R01786, EC 2.7.1.2). Catalysed by glucokinase: Hneap_1241.
Step 2: alpha-D-Glucose 6-phosphate <=> D-Fructose 6-phosphate (R13199, EC 5.3.1.9). Catalysed by glucose-6-phosphate isomerase: Hneap_0995.
Step 3: D-Fructose 6-phosphate => D-Fructose 1,6-bisphosphate. ATP + D-Fructose 6-phosphate <=> ADP + D-Fructose 1,6-bisphosphate (R00756, EC 2.7.1.11). Catalysed by ATP-dependent phosphofructokinase / diphosphate-dependent phosphofructokinase: Hneap_1858.
Step 4: D-Fructose 1,6-bisphosphate <=> Glycerone phosphate + D-Glyceraldehyde 3-phosphate (R01068, EC 4.1.2.13). Catalysed by fructose-bisphosphate aldolase, class II: Hneap_0405.
Step 5: Glycerone phosphate <=> D-Glyceraldehyde 3-phosphate. D-Glyceraldehyde 3-phosphate <=> Glycerone phosphate (R01015, EC 5.3.1.1). Catalysed by triosephosphate isomerase (TIM): Hneap_1966.
Step 6: D-Glyceraldehyde 3-phosphate <=> 3-Phospho-D-glyceroyl phosphate. D-Glyceraldehyde 3-phosphate + Orthophosphate + NAD+ <=> 3-Phospho-D-glyceroyl phosphate + NADH + H+ (R01061, EC 1.2.1.12). Catalysed by glyceraldehyde 3-phosphate dehydrogenase (phosphorylating): Hneap_0408.
Step 7: 3-Phospho-D-glyceroyl phosphate <=> 3-Phospho-D-glycerate. ATP + 3-Phospho-D-glycerate <=> ADP + 3-Phospho-D-glyceroyl phosphate (R01512, EC 2.7.2.3). Catalysed by phosphoglycerate kinase: Hneap_0407.
Step 8: 3-Phospho-D-glycerate <=> 2-Phospho-D-glycerate. 2-Phospho-D-glycerate <=> 3-Phospho-D-glycerate (R01518, EC 5.4.2.12). Catalysed by 2,3-bisphosphoglycerate-independent phosphoglycerate mutase: Hneap_0120.
Step 9: 2-Phospho-D-glycerate <=> Phosphoenolpyruvate. 2-Phospho-D-glycerate <=> Phosphoenolpyruvate + H2O (R00658, EC 4.2.1.11). Catalysed by enolase 1/2/3: Hneap_0970, Hneap_0664.
Step 10: Phosphoenolpyruvate => Pyruvate. ATP + Pyruvate <=> ADP + Phosphoenolpyruvate (R00200, EC 2.7.1.40). Catalysed by pyruvate kinase: Hneap_0406.

## Reaction sequence 2
Step 1: Pyruvate + Thiamin diphosphate => 2-(alpha-Hydroxyethyl)thiamine diphosphate. Pyruvate + Thiamin diphosphate <=> 2-(alpha-Hydroxyethyl)thiamine diphosphate + CO2 (R00014, EC 1.2.4.1). Catalysed by pyruvate dehydrogenase E1 component: Hneap_1552.
Step 2: 2-(alpha-Hydroxyethyl)thiamine diphosphate + Enzyme N6-(lipoyl)lysine <=> [Dihydrolipoyllysine-residue acetyltransferase] S-acetyldihydrolipoyllysine + Thiamin diphosphate (R03270, EC 1.2.4.1). Catalysed by pyruvate dehydrogenase E1 component: Hneap_1552.
Step 3: [Dihydrolipoyllysine-residue acetyltransferase] S-acetyldihydrolipoyllysine <=> Acetyl-CoA + Enzyme N6-(dihydrolipoyl)lysine. Acetyl-CoA + Enzyme N6-(dihydrolipoyl)lysine <=> CoA + [Dihydrolipoyllysine-residue acetyltransferase] S-acetyldihydrolipoyllysine (R02569, EC 2.3.1.12). Catalysed by pyruvate dehydrogenase E2 component (dihydrolipoyllysine-residue acetyltransferase): Hneap_1553.
* Alternative to steps 1-3: Pyruvate => Acetyl-CoA. Pyruvate + CoA + NAD+ <=> Acetyl-CoA + CO2 + NADH + H+ (R00209, EC 1.2.1.104). Catalysed by pyruvate dehydrogenase E1 component: Hneap_1552; dihydrolipoyl dehydrogenase: Hneap_1554; pyruvate dehydrogenase E2 component (dihydrolipoyllysine-residue acetyltransferase): Hneap_1553.
Step 4: Enzyme N6-(dihydrolipoyl)lysine <=> Enzyme N6-(lipoyl)lysine. Enzyme N6-(dihydrolipoyl)lysine + NAD+ <=> Enzyme N6-(lipoyl)lysine + NADH + H+ (R07618, EC 1.8.1.4). Catalysed by dihydrolipoyl dehydrogenase: Hneap_1554.

## Further reactions
* D-Fructose 1,6-bisphosphate => D-Fructose 6-phosphate. D-Fructose 1,6-bisphosphate + H2O <=> D-Fructose 6-phosphate + Orthophosphate (R00762, EC 3.1.3.11). Catalysed by fructose-1,6-bisphosphatase I: Hneap_1859.
* beta-D-Glucose => beta-D-Glucose 6-phosphate. ATP + beta-D-Glucose <=> ADP + beta-D-Glucose 6-phosphate (R01600, EC 2.7.1.2). Catalysed by glucokinase: Hneap_1241.
* alpha-D-Glucose 6-phosphate <=> beta-D-Glucose 6-phosphate (R02739, EC 5.1.3.15, 5.3.1.9). Catalysed by glucose-6-phosphate 1-epimerase: Hneap_1856; glucose-6-phosphate isomerase: Hneap_0995.
* alpha-D-Glucose 6-phosphate <=> beta-D-Fructose 6-phosphate (R02740, EC 5.3.1.9). Catalysed by glucose-6-phosphate isomerase: Hneap_0995.
* D-Fructose 6-phosphate <=> D-Fructose 1,6-bisphosphate. Diphosphate + D-Fructose 6-phosphate <=> Orthophosphate + D-Fructose 1,6-bisphosphate (R00764, EC 2.7.1.90). Catalysed by ATP-dependent phosphofructokinase / diphosphate-dependent phosphofructokinase: Hneap_1858.
* Pyruvate <=> Phosphoenolpyruvate. ATP + Pyruvate + H2O <=> AMP + Phosphoenolpyruvate + Orthophosphate (R00199, EC 2.7.9.2). Catalysed by pyruvate, water dikinase: Hneap_1363.
* Acetate => Acetyl-CoA. ATP + Acetate + CoA <=> AMP + Diphosphate + Acetyl-CoA (R00235, EC 6.2.1.1). Catalysed by acetyl-CoA synthetase: Hneap_2041.
* Ethanol <=> Acetaldehyde. Ethanol + NADP+ <=> Acetaldehyde + NADPH + H+ (R00746, EC 1.1.1.2). Catalysed by alcohol/geraniol dehydrogenase (NADP+): Hneap_1375.
* D-Glucose 1-phosphate <=> alpha-D-Glucose 6-phosphate (R00959, EC 5.4.2.2). Catalysed by phosphoglucomutase: Hneap_1298; phosphomannomutase / phosphoglucomutase: Hneap_0489.

The pathway described above: Glycolysis / Gluconeogenesis - Halothiobacillus neapolitanus
KEGG pathway hna00010
Class: Metabolism > Carbohydrate metabolism

## Modules complete in this genome
* Glycolysis, core module involving three-carbon compounds (M00002)
* Glycolysis (Embden-Meyerhof pathway), glucose => pyruvate (M00001)
* Pyruvate oxidation, pyruvate => acetyl-CoA (M00307)
